Organism: Capsicum annuum
Source: MapMan bin assignment (PLAZA 5.0)

Genes assigned to this bin (4):
CAN.G1858.8, CAN.G786.29, CAN.G786.30, CAN.G848.1

MapMan bin: Protein homeostasis > proteolysis > threonine-type peptidase activities > T3-class gamma-glutamyl transpeptidase (GGT)
Identifier: 19.4.4.1
Parent bin: Protein homeostasis > proteolysis > threonine-type peptidase activities
